L-threonine degradation via oxydo-reductase pathway in Sporofaciens musculi

Class: Amino-acid degradation. Proteins placed by automatic annotation (unreviewed entries).

Sub-pathway: glycine from L-threonine
Step 1 of 2: L-threonine 3-dehydrogenase (EC 1.1.1.103). Genes: tdh (GN277_22280, A0A7X3SKX9)
  L-threonine + NAD(+) = (2S)-2-amino-3-oxobutanoate + NADH + H(+) [RHEA:13161]
Step 2 of 2: glycine C-acetyltransferase (EC 2.3.1.29). Genes: kbl (GN277_22275, A0A7X3MK93)
  glycine + acetyl-CoA = (2S)-2-amino-3-oxobutanoate + CoA [RHEA:20736]
